Citric Acid Cycle in Lactobacillus gigeriorum DSM 23908 CRBIP 24 85
Subsystem of EMBL GEMs Lactobacillus gigeriorum DSM 23908 CRBIP 24 85, a genome-scale metabolic model of Lactobacillus gigeriorum DSM 23908 CRBIP 24 85. It holds 5 reactions and 5 genes.
The model file names no subsystems; reactions are grouped by the subsystem or pathway that their identifiers have in BiGG, VMH, KEGG or MetaCyc, so a group may be only a fragment of its pathway.

- Citrate => Acetate + Oxaloacetate in the cytosol. Citrate lyase (EC 4.1.3.6), encoded by WP_008474236.1 and WP_008474237.1 and WP_008474238.1.
- L-Malate + NAD+ <=> H+ + NADH + Oxaloacetate in the cytosol. Malate dehydrogenase (EC 1.1.1.37), encoded by WP_008474243.1.
- Fumarate + H2O <=> L-Malate in the cytosol. Fumarase (EC 4.2.1.2), encoded by WP_008472425.1.
- 2-Oxoglutarate + H+ => CO2 + Succinic semialdehyde in the cytosol. 2 oxoglutarate decarboxylase (EC 4.1.1.71), no gene assigned.
- ATP + CoA + Succinate <=> ADP + Phosphate + Succinyl-CoA in the cytosol. Succinyl-CoA synthetase (ADP-forming) (EC 6.2.1.5), no gene assigned.